Alanine, aspartate and glutamate metabolism - Halorussus gelatinilyticus
KEGG pathway haxz00250
Organism: Halorussus gelatinilyticus (Prokaryotes > Archaea > Methanobacteriota > Halorussus)
The steps and any description are KEGG's general ones. This genome's genes are matched to them by orthology.
Class: Metabolism > Amino acid metabolism

[Reactions]
- 4-Aminobutanoate <=> Succinate semialdehyde. 4-Aminobutanoate + 2-Oxoglutarate <=> Succinate semialdehyde + L-Glutamate (R01648, EC 2.6.1.19). Catalysed by 4-aminobutyrate aminotransferase: M0R88_00490.
- L-Glutamate <=> Ammonia + 2-Oxoglutarate. L-Glutamate + NAD+ + H2O <=> 2-Oxoglutarate + Ammonia + NADH + H+ (R00243, EC 1.4.1.3). Catalysed by glutamate dehydrogenase (NAD(P)+): M0R88_00710, M0R88_16940, M0R88_16945.
- L-Glutamate <=> Ammonia + 2-Oxoglutarate. L-Glutamate + NADP+ + H2O <=> 2-Oxoglutarate + Ammonia + NADPH + H+ (R00248, EC 1.4.1.3). Catalysed by glutamate dehydrogenase (NAD(P)+): M0R88_00710, M0R88_16940, M0R88_16945.
- L-Glutamate => L-Glutamine. ATP + L-Glutamate + Ammonia <=> ADP + Orthophosphate + L-Glutamine (R00253, EC 6.3.1.2). Catalysed by glutamine synthetase: glnA (M0R88_05135).
- L-Glutamine => Ammonia + L-Glutamate. L-Glutamine + H2O <=> L-Glutamate + Ammonia (R00256, EC 3.5.1.2, 6.3.5.5). Catalysed by carbamoyl-phosphate synthase large subunit: carB (M0R88_03460); carbamoyl-phosphate synthase small subunit: carA (M0R88_03145); phosphoribosylformylglycinamidine synthase subunit PurQ / glutaminase: purQ (M0R88_03755).
- L-Glutamine => Carbamoyl phosphate. 2 ATP + L-Glutamine + HCO3- + H2O <=> 2 ADP + Orthophosphate + L-Glutamate + Carbamoyl phosphate (R00575, EC 6.3.5.5). Catalysed by carbamoyl-phosphate synthase large subunit: carB; carbamoyl-phosphate synthase small subunit: carA.
- L-Glutamine => D-Glucosamine 6-phosphate. L-Glutamine + D-Fructose 6-phosphate <=> L-Glutamate + D-Glucosamine 6-phosphate (R00768, EC 2.6.1.16). Catalysed by glutamine---fructose-6-phosphate transaminase (isomerizing): glmS (M0R88_04140), glmS (M0R88_18195).
- L-Glutamine => 5-Phosphoribosylamine. 5-Phosphoribosylamine + Diphosphate + L-Glutamate <=> L-Glutamine + 5-Phospho-alpha-D-ribose 1-diphosphate + H2O (R01072, EC 2.4.2.14). Catalysed by amidophosphoribosyltransferase: purF (M0R88_01285).
- Pyruvate => L-Alanine. L-Alanine + NAD+ + H2O <=> Pyruvate + Ammonia + NADH + H+ (R00396, EC 1.4.1.1). Catalysed by alanine dehydrogenase: M0R88_07025, M0R88_08450.
- L-Alanine => Pyruvate. L-Alanine + Glyoxylate <=> Pyruvate + Glycine (R00369, EC 2.6.1.44). Catalysed by alanine-glyoxylate transaminase / serine-glyoxylate transaminase / serine-pyruvate transaminase: M0R88_17835.
- L-Aspartate <=> Oxaloacetate. L-Aspartate + 2-Oxoglutarate <=> Oxaloacetate + L-Glutamate (R00355, EC 2.6.1.1). Catalysed by aspartate aminotransferase: M0R88_13800, M0R88_15230, M0R88_16750.
- L-Aspartate => Oxaloacetate. L-Aspartate + H2O + Oxygen <=> Oxaloacetate + Ammonia + Hydrogen peroxide (R00357, EC 1.4.3.16). Catalysed by L-aspartate oxidase: M0R88_02490.
- L-Asparagine => L-Aspartate. L-Asparagine + H2O <=> L-Aspartate + Ammonia (R00485, EC 3.5.1.1). Catalysed by L-asparaginase: M0R88_14885; L-asparaginase / beta-aspartyl-peptidase: M0R88_03885.
- L-Aspartate <=> L-Asparagine. ATP + L-Aspartate + L-Glutamine + H2O <=> AMP + Diphosphate + L-Asparagine + L-Glutamate (R00578, EC 6.3.5.4). Catalysed by asparagine synthase (glutamine-hydrolysing): asnB (M0R88_04100), asnB (M0R88_04110), M0R88_15140.
- L-Aspartate => N6-(1,2-Dicarboxyethyl)-AMP. GTP + IMP + L-Aspartate <=> GDP + Orthophosphate + N6-(1,2-Dicarboxyethyl)-AMP (R01135, EC 6.3.4.4). Catalysed by adenylosuccinate synthase: M0R88_15275.
- N6-(1,2-Dicarboxyethyl)-AMP => Fumarate. N6-(1,2-Dicarboxyethyl)-AMP <=> Fumarate + AMP (R01083, EC 4.3.2.2). Catalysed by adenylosuccinate lyase: purB (M0R88_12220).
- L-Aspartate => N-Carbamoyl-L-aspartate. Carbamoyl phosphate + L-Aspartate <=> Orthophosphate + N-Carbamoyl-L-aspartate (R01397, EC 2.1.3.2). Catalysed by aspartate carbamoyltransferase catalytic subunit: pyrB (M0R88_17555); aspartate carbamoyltransferase regulatory subunit: pyrI (M0R88_17550).
- L-Aspartate => N-(L-Arginino)succinate. ATP + L-Citrulline + L-Aspartate <=> AMP + Diphosphate + N-(L-Arginino)succinate (R01954, EC 6.3.4.5). Catalysed by argininosuccinate synthase: M0R88_06095.
- N-(L-Arginino)succinate => Fumarate. N-(L-Arginino)succinate <=> Fumarate + L-Arginine (R01086, EC 4.3.2.1). Catalysed by argininosuccinate lyase: argH (M0R88_06100).
